thiazole biosynthesis I (facultative anaerobic bacteria) in Chlorella ohadii
Subsystem of Chlorella Ohadii GEM (fayazsoleymani/c_ohadii_GEM), a genome-scale metabolic model of Chlorella ohadii. It holds 3 reactions and 4 genes.
The model file names no subsystems; reactions are grouped by the subsystem or pathway that their identifiers have in BiGG, VMH, KEGG or MetaCyc, so a group may be only a fragment of its pathway.

1. cysteine desulfurase;L-cysteine:[protein cysteine] sulfurtransferase
   L-cysteine + Cysteine-Desulfurase-L-cysteine → L-alanine + L-Cysteine-Desulfurase-persulfide  (cytoplasm)
   Genes: KAI7844863.1 or KAI7837953.1

2. 1-deoxy-D-xylulose-5-phosphate synthase;1-deoxyxylulose-5-phosphate synthase;1-deoxy-D-xylulose 5-phosphate synthase, EC 2.2.1.7
   H+ [cytoplasm] + D-glyceraldehyde 3-phosphate [cytoplasm] + pyruvate [cytoplasm] + 5.7044e-05 prot_KAI7845588.1 [0] → CO2 [cytoplasm] + 1-deoxy-D-xylulose 5-phosphate [cytoplasm]
   Genes: KAI7845549.1

3. [sulfur-carrier protein ThiS] adenylyltransferase;ThiS adenylyltransferase, EC 2.7.7.73
   Thi-S + H+ + ATP → Adenylated-ThiS-Proteins + diphosphate  (cytoplasm)
   Genes: KAI7842611.1

Genes: KAI7844863.1, KAI7837953.1, KAI7845549.1, KAI7842611.1